Organism: Zea mays
Source: MapMan bin assignment (MapMan store resource 537)

Genes assigned to this bin (40):
- LOC100281724 (uncharacterized LOC100281724)
- LOC103629992 (probable L-type lectin-domain containing receptor kinase S.7)
- Zm00001d019334
- LOC100501941 (L-type lectin-domain containing receptor kinase SIT2)
- LOC103628483 (L-type lectin-domain containing receptor kinase SIT2)
- LOC100382219 (uncharacterized LOC100382219)
- LOC100281445 (uncharacterized LOC100281445)
- LOC100501591 (L-type lectin-domain containing receptor kinase V.9)
- LOC103632604 (L-type lectin-domain containing receptor kinase IX.1)
- LOC103633335 (L-type lectin-domain containing receptor kinase SIT2)
- LOC109942346 (L-type lectin-domain containing receptor kinase SIT2)
- LOC103644260 (L-type lectin-domain containing receptor kinase SIT2)
- LOC100383865 (putative lectin-domain receptor-like protein kinase family protein)
- LOC100383079 (uncharacterized LOC100383079)
- LOC103648246 (L-type lectin-domain containing receptor kinase SIT2)
- LOC103646021 (probable L-type lectin-domain containing receptor kinase S.5)
- LOC103654507 (probable L-type lectin-domain containing receptor kinase S.5)
- LOC103648309 (L-type lectin-domain containing receptor kinase SIT2)
- LOC103630002 (L-type lectin-domain containing receptor kinase SIT2)
- LOC100273547 (putative lectin-like receptor protein kinase family protein)
- LOC103651308 (L-type lectin-domain containing receptor kinase SIT2)
- LOC103641872 (L-type lectin-domain containing receptor kinase SIT2)
- LOC100281576 (uncharacterized LOC100281576)
- LOC109943070 (L-type lectin-domain containing receptor kinase SIT2-like)
- LOC103653171 (probable L-type lectin-domain containing receptor kinase S.5)
- LOC100501776 (putative lectin-domain receptor-like protein kinase family protein)
- LOC103627642 (probable L-type lectin-domain containing receptor kinase S.5)
- LOC100281599 (L-type lectin-domain containing receptor kinase SIT2)
- LOC100281513 (protein kinase)
- LOC100281556 (lectin-like receptor kinase 7)
- LOC100281082 (lectin-like receptor kinase 7)
- LOC103632181 (L-type lectin-domain containing receptor kinase SIT2)
- LOC103647759 (L-type lectin-domain containing receptor kinase IX.1)
- LOC100279577 (putative lectin-like receptor protein kinase family protein)
- LOC103642561 (L-type lectin-domain containing receptor kinase SIT2)
- LOC100382142 (uncharacterized LOC100382142)
- Zm00001d032870
- LOC103643528 (L-type lectin-domain containing receptor kinase SIT2)
- LOC103641871 (uncharacterized LOC103641871)
- LOC103653981 (uncharacterized LOC103653981)

MapMan bin: Protein modification > phosphorylation > TKL protein kinase superfamily > protein kinase (L-lectin)
Identifier: 18.4.1.19
Parent bin: Protein modification > phosphorylation > TKL protein kinase superfamily
